Organism: Acer truncatum
Source: MapMan bin assignment (PLAZA 5.0)

Component ARP4 (1):
Atru.chr9.786

Component YAF9 (2):
Atru.chr3.789, Atru.chr5.3181

Recruitment factor component SWC4 (1):
Atru.chr5.940

MapMan bin: Chromatin organisation > post-translational histone modification > histone acetylation > NuA4 histone acetyltransferase complex > module shared with NuA4/SWR1 complexes
Identifier: 12.3.1.1.5
Parent bin: Chromatin organisation > post-translational histone modification > histone acetylation > NuA4 histone acetyltransferase complex
Child terms with annotated genes: Chromatin organisation > post-translational histone modification > histone acetylation > NuA4 histone acetyltransferase complex > module shared with NuA4/SWR1 complexes > component ARP4 (1); Chromatin organisation > post-translational histone modification > histone acetylation > NuA4 histone acetyltransferase complex > module shared with NuA4/SWR1 complexes > component YAF9 (2); Chromatin organisation > post-translational histone modification > histone acetylation > NuA4 histone acetyltransferase complex > module shared with NuA4/SWR1 complexes > recruitment factor component SWC4 (1)
